D-Amino acid metabolism - Hymenobacter latericius
KEGG pathway hyq00470
Organism: Hymenobacter latericius (Prokaryotes > Bacteria > Bacteroidota > Hymenobacter)
The steps and any description are KEGG's general ones. This genome's genes are matched to them by orthology.
Only part of this genome's gene assignments is listed here.
Class: Metabolism > Metabolism of other amino acids

Reactions
  L-Alanine <=> D-Alanine (R00401, EC 5.1.1.1). Catalysed by Alr-MurF fusion protein: OIS50_16710.
  D-Glutamate => UDP-N-acetylmuramoyl-L-alanyl-D-glutamate. ATP + UDP-N-acetylmuramoyl-L-alanine + D-Glutamate <=> ADP + Orthophosphate + UDP-N-acetylmuramoyl-L-alanyl-D-glutamate (R02783, EC 6.3.2.9). Catalysed by UDP-N-acetylmuramoylalanine--D-glutamate ligase: murD (OIS50_08885).
  L-Glutamate <=> D-Glutamate (R00260, EC 5.1.1.3). Catalysed by glutamate racemase: murI (OIS50_02155).
  LL-2,6-Diaminoheptanedioate <=> meso-2,6-Diaminoheptanedioate (R02735, EC 5.1.1.7). Catalysed by diaminopimelate epimerase: dapF (OIS50_17995).
